UDP-N-acetyl-alpha-D-glucosamine biosynthesis in Cercocebus atys

Class: Nucleotide-sugar biosynthesis. Proteins placed by automatic annotation (unreviewed entries).

Sub-pathway: N-acetyl-alpha-D-glucosamine 1-phosphate from alpha-D-glucosamine 6-phosphate (route I)
Step 1 of 2: glucosamine-phosphate N-acetyltransferase (EC 2.3.1.4). Genes: ENSCATG00000041819.1 (A0A2K5NLH9)
  D-glucosamine 6-phosphate + acetyl-CoA = N-acetyl-D-glucosamine 6-phosphate + CoA + H(+) [RHEA:10292]
Step 2 of 2: phosphoacetylglucosamine mutase (EC 5.4.2.3). Genes: ENSCATG00000042665.1 (A0A2K5NRV7)
  N-acetyl-alpha-D-glucosamine 1-phosphate = N-acetyl-D-glucosamine 6-phosphate [RHEA:23804]

Sub-pathway: alpha-D-glucosamine 6-phosphate from D-fructose 6-phosphate
Step 1 of 1: glucosamine-6-phosphate deaminase (EC 3.5.99.6). Genes: ENSCATG00000031183.1 (A0A2K5LMU4), ENSCATG00000034581.1 (A0A2K5M991)
  alpha-D-glucosamine 6-phosphate + H2O = beta-D-fructose 6-phosphate + NH4(+) [RHEA:12172]
Step 1 of 1: glutamine--fructose-6-phosphate transaminase (isomerizing) (EC 2.6.1.16). Genes: ENSCATG00000033682.1 (A0A2K5M3X8), ENSCATG00000040348.1 (A0A2K5NBU0)
  D-fructose 6-phosphate + L-glutamine = D-glucosamine 6-phosphate + L-glutamate [RHEA:13237]
